Heme O biosynthesis in Leptospira andrefontaineae

Class: Porphyrin-containing compound metabolism. Proteins placed by automatic annotation (unreviewed entries).

Sub-pathway: heme O from protoheme
Step 1 of 1: heme o synthase (EC 2.5.1.141). Genes: cyoE (EHO65_15175, A0A4R9H0L5)
  heme b + (2E,6E)-farnesyl diphosphate + H2O = Fe(II)-heme o + diphosphate [RHEA:28070]
